Organism: Vagococcus martis. Proteins placed by automatic annotation (unreviewed entries).

Sub-pathway: isocitrate from oxaloacetate
Step 1 of 2: citrate synthase (unknown stereospecificity) (EC 2.3.3.16); citrate (Si)-synthase (EC 2.3.3.1). Genes: BW731_01080 (A0A1V4DEG3)
  oxaloacetate + acetyl-CoA + H2O = citrate + CoA + H(+) [RHEA:16845]
Step 2 of 2: aconitate hydratase (EC 4.2.1.3). Genes: BW731_01085 (A0A1V4DEL4)
  citrate = D-threo-isocitrate [RHEA:10336]

Pathway: tricarboxylic acid cycle (carbohydrate metabolism) in Vagococcus martis.
